Fe-Mo cofactor biosynthesis in Megasphaera geminata F0357

Class: Cofactor biosynthesis. Proteins placed by automatic annotation (unreviewed entries).

Other members. Genes: HMPREF0080_01773 (G9YJC4)
